Organism: Stieleria marina. Proteins placed by automatic annotation (unreviewed entries).

Sub-pathway: L-lactaldehyde and glycerone phosphate from L-fucose
Step 1 of 3: L-fucose isomerase (EC 5.3.1.25). Genes: fucI (K239x_01920, A0A517NM92)
  L-fucose = L-fuculose [RHEA:17233]

Pathway: L-fucose degradation (carbohydrate degradation) in Stieleria marina.
